L-lysine biosynthesis via DAP pathway in Streptococcus parasanguinis ATCC 15912

Class: Amino-acid biosynthesis. Proteins placed by automatic annotation (unreviewed entries).

Sub-pathway: (S)-tetrahydrodipicolinate from L-aspartate
Step 1 of 4: aspartate kinase (EC 2.7.2.4). Genes: HMPREF0833_11941 (F8DIB3)
  L-aspartate + ATP = 4-phospho-L-aspartate + ADP [RHEA:23776]
Step 2 of 4: aspartate-semialdehyde dehydrogenase (EC 1.2.1.11). Genes: asd (HMPREF0833_10528, F8DH77)
  L-aspartate 4-semialdehyde + phosphate + NADP(+) = 4-phospho-L-aspartate + NADPH + H(+) [RHEA:24284]
Step 3 of 4: 4-hydroxy-tetrahydrodipicolinate synthase (EC 4.3.3.7). Genes: dapA (HMPREF0833_10527, F8DH76)
  L-aspartate 4-semialdehyde + pyruvate = (2S,4S)-4-hydroxy-2,3,4,5-tetrahydrodipicolinate + H2O + H(+) [RHEA:34171]
Step 4 of 4: 4-hydroxy-tetrahydrodipicolinate reductase (EC 1.17.1.8). Genes: dapB (HMPREF0833_10587, F8DHC8)
  (S)-2,3,4,5-tetrahydrodipicolinate + NAD(+) + H2O = (2S,4S)-4-hydroxy-2,3,4,5-tetrahydrodipicolinate + NADH + H(+) [RHEA:35323]
  (S)-2,3,4,5-tetrahydrodipicolinate + NADP(+) + H2O = (2S,4S)-4-hydroxy-2,3,4,5-tetrahydrodipicolinate + NADPH + H(+) [RHEA:35331]

Sub-pathway: LL-2,6-diaminopimelate from (S)-tetrahydrodipicolinate (acetylase route)
Step 1 of 3: tetrahydrodipicolinate N-acetyltransferase (EC 2.3.1.89). Genes: dapD (HMPREF0833_11335, F8DKJ7)
  (S)-2,3,4,5-tetrahydrodipicolinate + acetyl-CoA + H2O = L-2-acetamido-6-oxoheptanedioate + CoA [RHEA:13085]
Step 3 of 3: N-acetyldiaminopimelate deacetylase (EC 3.5.1.47). Genes: HMPREF0833_11334 (F8DKJ6)
  N-acetyl-(2S,6S)-2,6-diaminopimelate + H2O = (2S,6S)-2,6-diaminopimelate + acetate [RHEA:20405]
